Organism: Molossus molossus. Proteins placed by automatic annotation (unreviewed entries).

Member: protein-synthesizing GTPase (EC 3.6.5.3). Genes: GFM1 (HJG59_005588, A0A7J8HYZ9)
  GTP + H2O = GDP + phosphate + H(+) [RHEA:19669]

Pathway: polypeptide chain elongation (protein biosynthesis) in Molossus molossus.
